Major pathway of rRNA processing in the nucleolus and cytosol

Organism: Gallus gallus
Source: Reactome R-GGA-6791226; GO: rRNA processing (GO:0006364)

Inferred computationally, by protein orthology, from the curated human pathway; names of forms and residue numbers follow that pathway's proteins.

Part of: rRNA processing in the nucleus and cytosol

PMID: 23973377, 25346433, 11862453, 22342225, 12068309, 21956940, 23412654, 21318072, 12150911, 25877921

Steps (the source gives no order):

(1) 47S pre-rRNA is nucleolytically processed at A' (01,A1), site A0, and site 02 (site 6) to yield 45S pre-rRNA
Equation: 47S pre-rRNA:SSU processome -> 45S pre-rRNA:SSU processome
Location: nucleoplasm
Enzyme or catalyst: XRN2, 5'-3' RNA exonuclease activity (EC 3.1.13)
Activators (+): NOL11 | NCL (NUCLEOLIN) | UTP18 | SKIV2L2 | UTPA complex
Where:
  47S pre-rRNA:SSU processome = complex of SSU Processome, Ghost homologue of nascent pre-rRNA transcript
  SSU Processome = complex of DHX37, RPS2(2-293), DDX47 (RCJMB04_6o10), UTPB complex, UTPC complex, RPS14 (RCJMB04_32i2), UTP11, UTP14A, PDCD11, Ghost homologue of RPS9, BMS1:RCL1, FCF1, Ghost homologue of WDR46, MPP10 complex, EMG1, NOL11, KRR1, U3 snoRNP, DCAF13, UTP20, NOP14, NOC4L, DDX52 (RCJMB04_4d17), UTP3, DIEXF, UTPA complex, RPS7, RPS6, DDX49
  UTPB complex = complex of WDR36, UTP18, WDR3, PWP2, UTP6, TBL3
  UTPC complex = complex of NOL6, Ghost homologue of RRP36, RRP7A
  BMS1:RCL1 = complex of BMS1, RCL1
  MPP10 complex = complex of IMP3, MPHOSPH10, IMP4
  U3 snoRNP = complex of Ghost homologue of U3 snoRNA, RRP9, Ghost homologue of FBL, Ghost homologue of SNU13, NOP58, NOP56
  UTPA complex = complex of WDR43, UTP15, UTP4, WDR75, HEATR1
  45S pre-rRNA:SSU processome = complex of Ghost homologue of 45S pre-rRNA, SSU Processome
PMID: 20038530, 21036871, 11922599, 23439679, 20056613, 22916032, 24550520, 12068309, 9482744, 19332556, 2388630

(2) 21S pre-rRNA is nucleolytically processed at site E (site2a) to yield 18SE pre-rRNA
Equation: 21S pre-rRNA:SSU processome -> 18SE pre-rRNA:SSU processome
Location: nucleoplasm
Enzyme or catalyst: EXOSC10:C1D:MPHOSPH6:SKIV2L2:Exosome, 3'-5'-RNA exonuclease activity (active unit: EXOSC10) (EC 3.1.13)
Activators (+): EXOSC5 | SKIV2L2 | EXOSC10
Where:
  21S pre-rRNA:SSU processome = complex of SSU Processome, Ghost homologue of 21S pre-rRNA
  18SE pre-rRNA:SSU processome = complex of SSU Processome, Ghost homologue of 18SE pre-rRNA
  EXOSC10:C1D:MPHOSPH6:SKIV2L2:Exosome = complex of SKIV2L2, Exosome core complex, EXOSC10:C1D:MPHOSPH6
  Exosome core complex = complex of Ghost homologue of EXOSC4, EXOSC7, EXOSC9, EXOSC5, EXOSC6, EXOSC2, EXOSC3, EXOSC8(2-276), EXOSC1
  EXOSC10:C1D:MPHOSPH6 = complex of MPHOSPH6, C1D, EXOSC10
PMID: 23439679, 23482395, 20805244

Genes (56): BMS1, C1D, DCAF13, DDX49, DHX37, DIEXF, EMG1, EXOSC1, EXOSC10, EXOSC2, EXOSC3, EXOSC5, EXOSC6, EXOSC7, EXOSC8, EXOSC9, FCF1, HEATR1, IMP3, IMP4, KRR1, MPHOSPH10, MPHOSPH6, NOC4L, NOL11, NOL6, NOP14, NOP56, NOP58, NUCLEOLIN, PDCD11, PWP2, RCJMB04_32i2, RCJMB04_4d17, RCJMB04_6o10, RCL1, RPS2, RPS6, RPS7, RRP7A, RRP9, SKIV2L2, TBL3, UTP11, UTP14A, UTP15, UTP18, UTP20, UTP3, UTP4, UTP6, WDR3, WDR36, WDR43, WDR75, XRN2